methyl indole-3-acetate interconversion

Organism: Zea mays CML322
Source: MaizeGDB_E2P2_CML322 E2P2 pathway table (computationally predicted pathway/genome database)

Identifier: PWY0A-6303
Synonyms: MeIAA interconversion; Methyl IAA biosynthesis; MeIAA biosynthesis
Pathway class: Auxin Biosynthesis
Linked pathways: (indol-3-yl)acetate -> indole-3-acetate biosynthesis II
Evidence in the reference record: experimental
References: PMID 16169896, 18467465, 19369216

Summary (from the reference record of this pathway):
Indole-3-acetic acid (IAA) is an abundant form of the potent phytohormone auxin. It affects many aspects of plant growth and development and also participates in responses to biotic and abiotic stimuli [PMID 15749753, 18541211]. IAA can be conjugated to a number of small molecules, including sugars and amino acids and it can be modified with additional functional groups, including a methyl group. All of these additions, including methylation, can affect the biological activity and biochemical properties of this important hormone [PMID 15749753]. The biological relevance of methyl IAA (MeIAA) is still under investigation. The addition of a methyl group to IAA converts it from an acid to a nonpolar compound and should enable it to cross membranes more easily. [PMID 18467465]. Some experiments suggest that MeIAA is an inactive form of IAA [PMID 18467465]. On the other hand, several studies have shown that the exogenous application of MeIAA can cause auxin-like phenotypic changes in plants, and, in some cases, the phenotypes are even stronger than when IAA is applied directly [PMID 16169896, 17926040]. Therefore, if MeIAA is inactive, this suggests that plants must have adequate levels of MeIAA methylesterase activity to convert exogenously applied MeIAA to IAA. Endogenous MeIAA, like methyl salicylate [PMID 17916738], may be a transport form of the hormone that is moved from its site of production to a site of auxin activity and then transformed into active IAA by methylesterases [PMID 18467465]. MeIAA is difficult to detect in plants [PMID 16169896, 18467465], and this compound only accumulates at very low levels in Arabidopsis [PMID 18367217] however it has been observed in a number of plant species (catalogued in KNApSAcK). In addition, the phenotypic effects caused by changes the levels of IAMT or MES activity in plants argue that this pathway is important for normal plant growth and development [PMID 16169896, 18467465]. Additional work will be needed to clarify the biological role of MeIAA and to identify the taxonomic distribution of this pathway that can reversibly methylate an important regulator of plant growth, development, and environmental response. Please note: Neither MeIAA nor MeIAA methylesterase activity have been experimentally verified in Populus trichocarpa or Picea glauca even though both have active IAA methyltransferases [PMID 17499822, 19369216]. However, it seems likely that the back reaction occurs. Notably, Populus trichocarpa and other Picea species do have predicted proteins with high similarity to the MeIAA methylesterase from Arabidopsis.

Reaction steps:
1. S-adenosyl-L-methionine + (indol-3-yl)acetate => methyl (indol-3-yl)acetate + S-adenosyl-L-homocysteine (EC 2.1.1.278; RXN-9825)
   no enzyme is linked to this step in the database
   follows step 2
2. methyl (indol-3-yl)acetate + H2O => (indol-3-yl)acetate + methanol (EC 3.1.1.1; RXN0A-10711)
   enzyme: carboxylesterase, encoded by Zm00025ab011580, Zm00025ab039610, Zm00025ab039620, Zm00025ab041480, Zm00025ab068510, Zm00025ab093820, Zm00025ab097080, Zm00025ab102230, Zm00025ab104070, Zm00025ab104100, Zm00025ab115690, Zm00025ab115710, Zm00025ab120610, Zm00025ab120620, Zm00025ab122870, Zm00025ab123150, Zm00025ab123160, Zm00025ab123260, Zm00025ab124740, Zm00025ab127260, Zm00025ab127280, Zm00025ab127290, Zm00025ab136040, Zm00025ab149670, Zm00025ab152620, Zm00025ab170250, Zm00025ab186740, Zm00025ab186890, Zm00025ab189930, Zm00025ab203000, Zm00025ab203010, Zm00025ab210050, Zm00025ab212260, Zm00025ab221310, Zm00025ab234030, Zm00025ab237710, Zm00025ab246930, Zm00025ab247720, Zm00025ab254590, Zm00025ab275930, Zm00025ab282790, Zm00025ab282800, Zm00025ab282830, Zm00025ab286860, Zm00025ab289060, Zm00025ab295820, Zm00025ab298990, Zm00025ab299150, Zm00025ab299160, Zm00025ab303460, Zm00025ab305490, Zm00025ab311440, Zm00025ab311460, Zm00025ab311470, Zm00025ab311490, Zm00025ab311500, Zm00025ab319470, Zm00025ab320810, Zm00025ab326940, Zm00025ab327180, Zm00025ab327230, Zm00025ab327240, Zm00025ab327270, Zm00025ab327290, Zm00025ab327300, Zm00025ab327310, Zm00025ab339520, Zm00025ab341550, Zm00025ab341560, Zm00025ab341590, Zm00025ab341610, Zm00025ab341620, Zm00025ab341980, Zm00025ab348800, Zm00025ab348810, Zm00025ab351230, Zm00025ab351250, Zm00025ab351260, Zm00025ab351320, Zm00025ab355190, Zm00025ab362740, Zm00025ab363020, Zm00025ab364140, Zm00025ab364150, Zm00025ab365230, Zm00025ab379340, Zm00025ab386880, Zm00025ab386890, Zm00025ab390610, Zm00025ab390660, Zm00025ab392160, Zm00025ab398020, Zm00025ab413730, Zm00025ab440620

Genes (94): Zm00025ab011580, Zm00025ab039610, Zm00025ab039620, Zm00025ab041480, Zm00025ab068510, Zm00025ab093820, Zm00025ab097080, Zm00025ab102230, Zm00025ab104070, Zm00025ab104100, Zm00025ab115690, Zm00025ab115710, Zm00025ab120610, Zm00025ab120620, Zm00025ab122870, Zm00025ab123150, Zm00025ab123160, Zm00025ab123260, Zm00025ab124740, Zm00025ab127260, Zm00025ab127280, Zm00025ab127290, Zm00025ab136040, Zm00025ab149670, Zm00025ab152620, Zm00025ab170250, Zm00025ab186740, Zm00025ab186890, Zm00025ab189930, Zm00025ab203000, Zm00025ab203010, Zm00025ab210050, Zm00025ab212260, Zm00025ab221310, Zm00025ab234030, Zm00025ab237710, Zm00025ab246930, Zm00025ab247720, Zm00025ab254590, Zm00025ab275930, Zm00025ab282790, Zm00025ab282800, Zm00025ab282830, Zm00025ab286860, Zm00025ab289060, Zm00025ab295820, Zm00025ab298990, Zm00025ab299150, Zm00025ab299160, Zm00025ab303460, Zm00025ab305490, Zm00025ab311440, Zm00025ab311460, Zm00025ab311470, Zm00025ab311490, Zm00025ab311500, Zm00025ab319470, Zm00025ab320810, Zm00025ab326940, Zm00025ab327180, Zm00025ab327230, Zm00025ab327240, Zm00025ab327270, Zm00025ab327290, Zm00025ab327300, Zm00025ab327310, Zm00025ab339520, Zm00025ab341550, Zm00025ab341560, Zm00025ab341590, Zm00025ab341610, Zm00025ab341620, Zm00025ab341980, Zm00025ab348800, Zm00025ab348810, Zm00025ab351230, Zm00025ab351250, Zm00025ab351260, Zm00025ab351320, Zm00025ab355190, Zm00025ab362740, Zm00025ab363020, Zm00025ab364140, Zm00025ab364150, Zm00025ab365230, Zm00025ab379340, Zm00025ab386880, Zm00025ab386890, Zm00025ab390610, Zm00025ab390660, Zm00025ab392160, Zm00025ab398020, Zm00025ab413730, Zm00025ab440620
